# Cadherin signaling - Aotus nancymaae (Ma's night monkey)
KEGG pathway anan04519
Organism: Aotus nancymaae (Ma's night monkey) (Eukaryotes > Animals > Mammals > Primates)
Derived from the reference map by orthology, which does not show that the pathway is active here.

## Interactions and regulation (reference wiring, genes placed by orthology)
  The complex of WASF1 + ABI2 + BRK1/105704640 [C3ORF10] + NCKAP1L/NCKAP1 + CYFIP2/CYFIP1 activates ARPC5 group (ARPC5, ARPC5L, ARPC4, ARPC3, ARPC1B, ARPC1A, ACTR3B, ACTR3, ACTR2, ARPC2, 105729096 [ARPC5], 105732437 [ARPC5], 110567717 [ARPC5], 135268292 [ARPC5], 105713189 [ARPC3], 105730657 [ARPC3], 135268393 [ARPC3], 135270220 [ARPC3], 105705722 [ARPC1A_B]).
  WNT16 group (WNT16, WNT4, WNT1, WNT2, WNT2B, WNT5A, WNT5B, WNT6, WNT7A, WNT7B, WNT8A, WNT10B, WNT10A, WNT11, WNT9B, WNT9A) activates the complex of LRP6/LRP5/110568512 [LRP5_6] + FZD9 group (FZD9, FZD10, FZD2, FZD5, FZD8, FZD3, FZD7, FZD1, FZD4, FZD6).
  The complex of LRP6/LRP5/110568512 [LRP5_6] + FZD9 group activates DVL3/DVL2/DVL1.
  DVL3/DVL2/DVL1 inhibits the complex of GSK3B + AXIN1/AXIN2 + APC2/APC.
  CDH2 group (CDH2, CDH3, CDH4, CDH5, CDH7, CDH11, CDH12, CDH15, CDH16, CDH17, CDH20, CDH19, CDH26, CDH23, CDH1) dissociates from CTNND1/CTNND2 and CTNNB1.
  CTNND1/CTNND2 activates VAV1/VAV2/VAV3.
  CTNND1/CTNND2 inhibits RHOA/105716793 [RHOA].
  VAV1/VAV2/VAV3 activates CDC42/105706998 [CDC42]/105710938 [CDC42] and RAC1/RAC2/RAC3.
  RHOA/105716793 [RHOA] activates ROCK1/ROCK2.
  ROCK1/ROCK2 indirectly activates CHUK/IKBKB/IKBKG.
  CHUK/IKBKB/IKBKG phosphorylates NFKBIA.
  NFKBIA dissociates from the complex of NFKB1 + RELA.
  CTNNB1 indirectly activates CTNNB1.
  CTNNB1 dissociates from CTNNA3 group (CTNNA3, CTNNA2, CTNNA1, 105733239 [CTNNA]).
  CTNNB1 activates the complex of LEF1 group (LEF1, TCF7, TCF7L2, TCF7L1) + CREBBP/EP300.
  CTNNA3 group inhibits CHUK/IKBKB/IKBKG.
  GSK3B inhibits CTNNB1 by phosphorylation.
  PCDHB10 group (PCDHB10, PCDHB3, PCDHB9, 105715488 [PCDHB], 110567036 [PCDHB]) inhibits PTK2B and PTK2.
  PTK2B inhibits RAC1/RAC2/RAC3.
  PTK2B inhibits GSK3B by phosphorylation.
  RAC1/RAC2/RAC3 activates WASF1.
  AXIN1/AXIN2 activates the complex of GSK3B + APC2/APC + CSNK1A1/CSNK1A1L/105733190 [CSNK1A].
  PPP1R1B inhibits PPP1CA group (PPP1CA, PPP1CC, PPP1CB, 105724343 [PPP1C]).
  CDH2 group binds CTNNB1, JUP/105729166 [JUP] and CTNND1/CTNND2.
  CDH2 group activates EGFR/ERBB2/135271862 [EGFR], FGFR1, MET, FLT4/KDR, IGF1R and PDGFRA/PDGFRB.
  CTNND1/CTNND2 activates ARHGAP35.
  ARHGAP35 inhibits RHOA/105716793 [RHOA].
  JUP/105729166 [JUP] binds CTNNA3 group.
  CTNNA3 group binds WTIP/AJUBA/LIMD1 and FMN1 group (FMN1, AFDN, LIMA1, VCL, ACTN4, ACTN1).
  CTNNA3 group activates the complex of WWC1 + NF2.
  WTIP/AJUBA/LIMD1 indirectly activates the complex of TEAD4 group (TEAD4, TEAD1, TEAD2, TEAD3, 105704542 [TEAD]) + YAP1/WWTR1.
  WTIP/AJUBA/LIMD1 inhibits the complex of LATS2/LATS1 + MOB1A/MOB1B.
  The complex of LATS2/LATS1 + MOB1A/MOB1B inhibits the complex of TEAD4 group + YAP1/WWTR1 by phosphorylation.
  CTNNB1 binds CTNNA3 group.
  WWC1 activates the complex of LATS2/LATS1 + MOB1A/MOB1B.
  NF2 activates the complex of SAV1 + STK3.
  The complex of SAV1 + STK3 activates LATS2/LATS1 by phosphorylation.
  PCDH9 group (PCDH9, PCDH20, PCDH7, PCDH1, PCDH11X) inhibits PPP1CA group and CTNNB1.
  PCDH10 group (PCDH10, PCDH18, PCDH12, PCDH19, PCDH17, 105726672 [PCDH12_17_18]) indirectly activates the complex of GSK3B + APC2/APC + CSNK1A1/CSNK1A1L/105733190 [CSNK1A].
  PCDH10 group activates TAOK1/TAOK2/TAOK3.
  PCDH10 group binds CDH2/CDH11.
  TAOK1/TAOK2/TAOK3 activates MAP2K3 by phosphorylation.
  MAP2K3 activates MAPK11 group (MAPK11, MAPK12, MAPK13, MAPK14) by phosphorylation.
  MAPK11 group activates the complex of CDH2 + PCDH10 group + TAOK1/TAOK2/TAOK3.
  EGFR/ERBB2/135271862 [EGFR] indirectly activates RRAS2 group (RRAS2, MRAS, HRAS, KRAS, NRAS, RRAS, 105725330 [RRAS2], 105730743 [NRAS]).
  RRAS2 group activates RAF1.
  RAF1 activates MAP2K1/MAP2K2 by phosphorylation.
  MAP2K1/MAP2K2 activates MAPK3/MAPK1 by phosphorylation.
  PCDH10 group binds CDH2 and the complex of WASF1 + ABI2 + BRK1/105704640 [C3ORF10] + NCKAP1L/NCKAP1 + CYFIP2/CYFIP1.
  The complex of WASF1 + ABI2 + BRK1/105704640 [C3ORF10] + NCKAP1L/NCKAP1 + CYFIP2/CYFIP1 activates ARPC5 group.
  PCDH10 group binds GABRR2 group (GABRR2, GABRR1, GABRR3, GABRA3, GABRA4, GABRA2, GABRA5, GABRA6, GABRA1, GABRB1, GABRB3, GABRB2, GABRD, GABRE, GABRG1, GABRG3, GABRG2, GABRP, GABRQ).
  DSG1 binds ERBIN.
  ERBIN inhibits SHOC2.
  SHOC2 activates RRAS2 group.
  PKP2 indirectly activates YAP1/WWTR1.
  PCDH15 binds CDH23.
  CDH23 binds USH1C/USH1G.
  USH1C/USH1G binds MYO1F group (MYO1F, MYO1B, MYO1E, MYO1C, MYO1D, MYO1G, MYO1H, MYO1A, MYO7A).
  CDH23 binds PCDH15.
  PCDH15 binds the complex of LHFPL1 group (LHFPL1, LHFPL3, LHFPL2, LHFPL6, LHFPL4, LHFPL5) + TMIE + TMC3 group (TMC3, TMC6, TMC8, TMC1, TMC2, TMC7, TMC5, TMC4) + CIB2.
  WNT16 group activates the complex of LRP6/LRP5/110568512 [LRP5_6] + FZD9 group.
  The complex of LRP6/LRP5/110568512 [LRP5_6] + FZD9 group indirectly activates CTNNB1.
  CTNNB1 activates the complex of LEF1 group + CREBBP/EP300.
  The complex of DSG4 group (DSG4, DSG1, DSG2, DSG3) + DSC1/DSC2/DSC3 binds the complex of PKP3/PKP2 + DSP + JUP/105729166 [JUP].
  The complex of DSG4 group + DSC1/DSC2/DSC3 indirectly activates GJA1 and SCN3B group (SCN3B, SCN1B, SCN2B, SCN4B, SCN5A).
  The complex of PKP3/PKP2 + DSP + JUP/105729166 [JUP] binds KRT33A group (KRT33A, KRT19, KRT9, KRT36, KRT15, KRT16, KRT17, KRT35, KRT32, KRT38, KRT18, KRT24, KRT27, KRT23, KRT20, KRT10, KRT12, KRT28, KRT40, KRT25, KRT26, KRT39, DES, VIM, 105711159 [KRT1], 105711240 [KRT1], 105711243 [KRT1], 105711385 [KRT1], 105718518 [KRT1], 110566997 [KRT1], 110567545 [KRT1], 110568889 [KRT1], 110569344 [KRT1], 135269121 [KRT1]).
  JUP/105729166 [JUP] inhibits CTNNB1.
  DCHS2/DCHS1 binds FAT4.
  FAT4 binds AMOTL1/AMOTL2, the complex of MPDZ + PALS1 and ATN1/RERE.
  CELSR3/CELSR2/CELSR1 binds the complex of CELSR3/CELSR2/CELSR1 + VANGL2/VANGL1.
  FAT3/FAT1/FAT2 binds ATN1/RERE, ABI2 group (ABI2, NCKAP1L, NCKAP1, CYFIP2, CYFIP1, BRK1, WASF1, 105704640 [C3ORF10]) and ENAH/VASP.
  VANGL2/VANGL1 activates PRICKLE4 group (PRICKLE4, PRICKLE1, PRICKLE2, PRICKLE3).
  WNT5A/WNT5B/WNT11 activates the complex of CELSR3/CELSR2/CELSR1 + FZD9 group.
  The complex of CELSR3/CELSR2/CELSR1 + FZD9 group activates the complex of DVL3/DVL2/DVL1 + ANKRD6.
  The complex of DVL3/DVL2/DVL1 + ANKRD6 activates DAAM1/DAAM2.
  The complex of DVL3/DVL2/DVL1 + ANKRD6 indirectly activates RAC1/RAC2/RAC3.
  DAAM1/DAAM2 dissociates from RHOA/105716793 [RHOA].
  RHOA/105716793 [RHOA] indirectly activates MAPK10/MAPK8/MAPK9.
  RAC1/RAC2/RAC3 indirectly activates MAPK10/MAPK8/MAPK9.

## Genes
  WNT2 (105720427): wingless-type MMTV integration site family, member 2 [K00182]
  WNT2B (105726973): wingless-type MMTV integration site family, member 2 [K00182]
  WNT4 (105708630): wingless-type MMTV integration site family, member 4 [K00408]
  WNT5A (105722931): wingless-type MMTV integration site family, member 5 [K00444]
  WNT5B (105733743): wingless-type MMTV integration site family, member 5 [K00444]
  WNT6 (105712926): wingless-type MMTV integration site family, member 6 [K00445]
  WNT7A (105730979): wingless-type MMTV integration site family, member 7 [K00572]
  WNT7B (110567846): wingless-type MMTV integration site family, member 7 [K00572]
  WNT8A (105704730): protein Wnt-8a [K00714]
  WNT9B (105711194): wingless-type MMTV integration site family, member 9 [K01064]
  WNT9A (105731063): wingless-type MMTV integration site family, member 9 [K01064]
  WNT10B (105709430): wingless-type MMTV integration site family, member 10 [K01357]
  WNT10A (105712706): wingless-type MMTV integration site family, member 10 [K01357]
  WNT11 (105729006): wingless-type MMTV integration site family, member 11 [K01384]
  WNT16 (105732008): wingless-type MMTV integration site family, member 16 [K01558]
  APC2 (105705869): adenomatosis polyposis coli protein [K02085]
  APC (105729395): adenomatosis polyposis coli protein [K02085]
  CTNNB1 (105722553): catenin beta 1 [K02105]
  AXIN1 (105728349): axin 1 [K02157]
  FZD2 (105711307): frizzled 2 [K02235]
  FZD3 (105705425): frizzled 3 [K02329]
  DVL3 (105720661): segment polarity protein dishevelled [K02353]
  DVL2 (105720770): segment polarity protein dishevelled [K02353]
  DVL1 (105727794): segment polarity protein dishevelled [K02353]
  FZD4 (105728932): frizzled 4 [K02354]
  FZD5 (105712875): frizzled 5/8 [K02375]
  FZD8 (135271390): frizzled 5/8 [K02375]
  FZD6 (105732756): frizzled 6 [K02376]
  FZD7 (105712905): frizzled 1/7 [K02432]
  FZD1 (105716230): frizzled 1/7 [K02432]
  NFKB1 (105706284): nuclear factor NF-kappa-B p105 subunit [K02580]
  TCF7 (105708982): transcription factor 7 [K02620]
  HRAS (105719851): (RefSeq) GTPase HRas [K02833]
  FZD9 (105714902): frizzled 9/10 [K02842]
  FZD10 (105719709): frizzled 9/10 [K02842]
  LRP6 (105704814): (RefSeq) low-density lipoprotein receptor-related protein 6 isoform X1 [K03068]
  LRP5 (105717638): (RefSeq) low-density lipoprotein receptor-related protein 5 isoform X2 [K03068]
  110568512: low-density lipoprotein receptor-related protein 6-like [K03068]
  GSK3B (105725013): glycogen synthase kinase 3 beta [K03083; EC 2.7.11.26]
  WNT1 (105709432): wingless-type MMTV integration site family, member 1 [K03209]
  EGFR (105721853): epidermal growth factor receptor [K04361; EC 2.7.10.1]
  135271862: epidermal growth factor receptor [K04361; EC 2.7.10.1]
  FGFR1 (105733510): fibroblast growth factor receptor 1 [K04362; EC 2.7.10.1]
  PDGFRA (105709286): platelet-derived growth factor receptor alpha [K04363; EC 2.7.10.1]
  RAF1 (105730825): RAF proto-oncogene serine/threonine-protein kinase [K04366; EC 2.7.11.1]
  MAP2K1 (105718717): mitogen-activated protein kinase kinase 1 [K04368; EC 2.7.12.2]
  MAP2K2 (105706136): mitogen-activated protein kinase kinase 2 [K04369; EC 2.7.12.2]
  MAPK3 (105725499): mitogen-activated protein kinase 1/3 [K04371; EC 2.7.11.24]
  MAPK1 (105726903): mitogen-activated protein kinase 1/3 [K04371; EC 2.7.11.24]
  AXIN2 (105718202): axin 2 [K04385]
  RAC1 (105719418): (RefSeq) ras-related C3 botulinum toxin substrate 1 isoform X1 [K04392]
  105706998: cell division control protein 42 homolog [K04393]
  CDC42 (105708566): (RefSeq) cell division control protein 42 homolog isoform X2 [K04393]
  105710938: cell division control protein 42 homolog [K04393]
  STK3 (105719654): serine/threonine kinase 3 [K04412]
  TAOK1 (105715100): thousand and one amino acid protein kinase [K04429; EC 2.7.11.1]
  TAOK2 (105725487): thousand and one amino acid protein kinase [K04429; EC 2.7.11.1]
  TAOK3 (105728821): thousand and one amino acid protein kinase [K04429; EC 2.7.11.1]
  MAP2K3 (105723626): dual specificity mitogen-activated protein kinase kinase 3 isoform X1 [K04432; EC 2.7.12.2]
  MAPK10 (105707006): mitogen-activated protein kinase 10 isoform X1 [K04440; EC 2.7.11.24]
  MAPK8 (105709180): mitogen-activated protein kinase 8 isoform X1 [K04440; EC 2.7.11.24]
  MAPK9 (105716715): mitogen-activated protein kinase 9 isoform X1 [K04440; EC 2.7.11.24]
  MAPK11 (105704856): mitogen-activated protein kinase 11 [K04441; EC 2.7.11.24]
  MAPK12 (105704869): mitogen-activated protein kinase 12 [K04441; EC 2.7.11.24]
  MAPK13 (105723486): mitogen-activated protein kinase 13 isoform X1 [K04441; EC 2.7.11.24]
  MAPK14 (105723513): mitogen-activated protein kinase 14 isoform X1 [K04441; EC 2.7.11.24]
  CHUK (105708229): inhibitor of nuclear factor kappa-B kinase subunit alpha [K04467; EC 2.7.11.10]
  TCF7L1 (105707914): transcription factor 7-like 1 [K04490]
  TCF7L2 (105714167): transcription factor 7-like 2 [K04491]
  LEF1 (105706285): lymphoid enhancer-binding factor 1 [K04492]
  CREBBP (105709784): E1A/CREB-binding protein [K04498; EC 2.3.1.48]
  EP300 (105721760): E1A/CREB-binding protein [K04498; EC 2.3.1.48]
  PSEN1 (105707273): presenilin 1 [K04505; EC 3.4.23.-]
  VANGL2 (105715351): vang-like [K04510]
  VANGL1 (105721733): vang-like [K04510]
  PRICKLE4 (105714618): prickle [K04511]
  PRICKLE1 (105726246): prickle [K04511]
  PRICKLE2 (105728953): prickle [K04511]
  PRICKLE3 (105730412): prickle [K04511]
  DAAM1 (105710048): dishevelled associated activator of morphogenesis [K04512]
  DAAM2 (105725312): dishevelled associated activator of morphogenesis [K04512]
  105716793: transforming protein RhoA [K04513]
  RHOA (105727691): (RefSeq) transforming protein RhoA [K04513]
  ROCK1 (105712079): Rho-associated protein kinase 1 [K04514; EC 2.7.11.39]
  PSEN2 (105722330): presenilin 2 [K04522; EC 3.4.23.-]
  CELSR1 (105715229): cadherin EGF LAG seven-pass G-type receptor 1 [K04600]
  CELSR2 (105727893): cadherin EGF LAG seven-pass G-type receptor 2 [K04601]
  CELSR3 (105727668): cadherin EGF LAG seven-pass G-type receptor 3 [K04602]
  NFKBIA (105728554): (RefSeq) NF-kappa-B inhibitor alpha [K04734]
  RELA (105724416): transcription factor p65 [K04735]
  SCN5A (105719521): voltage-gated sodium channel type V alpha [K04838]
  SCN1B (105707378): voltage-gated sodium channel type I beta [K04845]
  SCN2B (105729561): voltage-gated sodium channel type II beta [K04846]
  SCN3B (105729481): voltage-gated sodium channel type III beta [K04847]
  SCN4B (105729562): voltage-gated sodium channel type IV beta [K04848]
  ERBB2 (105717028): receptor tyrosine-protein kinase erbB-2 [K05083; EC 2.7.10.1]
  IGF1R (105707635): insulin-like growth factor 1 receptor [K05087; EC 2.7.10.1]
  PDGFRB (105716781): platelet-derived growth factor receptor beta [K05089; EC 2.7.10.1]
  FLT4 (105716735): FMS-like tyrosine kinase 4 [K05097; EC 2.7.10.1]
  KDR (105709287): kinase insert domain protein receptor [K05098; EC 2.7.10.1]
  MET (105720430): proto-oncogene tyrosine-protein kinase Met [K05099; EC 2.7.10.1]
  RYK (105716508): RYK receptor-like tyrosine kinase [K05128; EC 2.7.10.1]
  GABRA3 (105708108): gamma-aminobutyric acid receptor subunit alpha [K05175]
  GABRA4 (105709265): gamma-aminobutyric acid receptor subunit alpha [K05175]
  GABRA2 (105709288): gamma-aminobutyric acid receptor subunit alpha [K05175]
  GABRA5 (105722683): gamma-aminobutyric acid receptor subunit alpha [K05175]
  GABRA6 (105723198): gamma-aminobutyric acid receptor subunit alpha [K05175]
  GABRA1 (105723199): gamma-aminobutyric acid receptor subunit alpha [K05175]
  GABRB1 (105709208): gamma-aminobutyric acid receptor subunit beta [K05181]
  GABRB3 (105722684): gamma-aminobutyric acid receptor subunit beta [K05181]
  GABRB2 (105723197): gamma-aminobutyric acid receptor subunit beta [K05181]
  GABRD (105727782): gamma-aminobutyric acid receptor subunit delta [K05184]
  GABRE (105708107): gamma-aminobutyric acid receptor subunit epsilon [K05185]
  GABRG1 (105709302): gamma-aminobutyric acid receptor subunit gamma [K05186]
  GABRG3 (105722667): gamma-aminobutyric acid receptor subunit gamma [K05186]
  GABRG2 (105723127): gamma-aminobutyric acid receptor subunit gamma [K05186]
  GABRP (105723229): gamma-aminobutyric acid receptor subunit pi [K05189]
  GABRR2 (105711478): gamma-aminobutyric acid receptor subunit rho [K05190]
  GABRR1 (105711508): gamma-aminobutyric acid receptor subunit rho [K05190]
  GABRR3 (105732135): gamma-aminobutyric acid receptor subunit rho [K05190]
  GABRQ (105708109): gamma-aminobutyric acid receptor subunit theta [K05192]
  ATN1 (105731165): atrophin-1 (dentatorubral-pallidoluysian atrophy protein) [K05626]
  RERE (105731751): arginine-glutamic acid dipeptide repeats protein [K05628]
  CDH1 (105706725): cadherin 1, type 1, E-cadherin [K05689]
  CTNND1 (105733812): catenin (cadherin-associated protein), delta 1 [K05690]
  CTNNA3 (105716683): catenin alpha [K05691]
  CTNNA2 (105717120): catenin alpha [K05691]
  CTNNA1 (105733199): catenin alpha [K05691]
  105733239: catenin alpha [K05691]
  ACTN4 (105706006): (RefSeq) alpha-actinin-4 isoform X3 [K05699]
  ACTN1 (105707230): (RefSeq) alpha-actinin-1 isoform X1 [K05699]
  VCL (105722598): vinculin [K05700]
  AFDN (105725966): afadin [K05702]
  PTK2 (105723282): focal adhesion kinase 1 [K05725; EC 2.7.10.2]
  VAV1 (105705814): guanine nucleotide exchange factor VAV [K05730]
  VAV2 (105712187): guanine nucleotide exchange factor VAV [K05730]
  VAV3 (105726779): guanine nucleotide exchange factor VAV [K05730]
  ARHGAP35 (105713093): (RefSeq) rho GTPase-activating protein 35 [K05732]
  ENAH (105722316): enabled [K05746]
  CYFIP2 (105719476): cytoplasmic FMR1 interacting protein [K05749]
  CYFIP1 (105722676): cytoplasmic FMR1 interacting protein [K05749]
  NCKAP1L (105715902): NCK-associated protein 1 [K05750]
  NCKAP1 (105728289): NCK-associated protein 1 [K05750]
  ABI2 (105712797): abl interactor 2 [K05751]
  105704640: chromosome 3 open reading frame 10 [K05752]
  BRK1 (105730560): chromosome 3 open reading frame 10 [K05752]
  WASF1 (105707464): WAS protein family, member 1 [K05753]
  ARPC5 (105711593): (RefSeq) actin-related protein 2/3 complex subunit 5 isoform X1 [K05754]
  ARPC5L (105721044): (RefSeq) actin-related protein 2/3 complex subunit 5-like protein [K05754]
  105729096: actin-related protein 2/3 complex subunit 5-like protein [K05754]
  105732437: actin-related protein 2/3 complex subunit 5-like protein [K05754]
  110567717: actin-related protein 2/3 complex subunit 5-like protein [K05754]
  135268292: actin-related protein 2/3 complex subunit 5-like protein [K05754]
  ARPC4 (105730434): (RefSeq) actin-related protein 2/3 complex subunit 4 isoform X1 [K05755]
  105713189: actin-related protein 2/3 complex subunit 3-like [K05756]
  ARPC3 (105728624): (RefSeq) actin-related protein 2/3 complex subunit 3 isoform X1 [K05756]
  105730657: actin-related protein 2/3 complex subunit 3-like [K05756]
  135268393: actin-related protein 2/3 complex subunit 3-like [K05756]
  135270220: actin-related protein 2/3 complex subunit 3-like [K05756]
  105705722: LOW QUALITY PROTEIN: actin-related protein 2/3 complex subunit 1B-like [K05757]
  ARPC1B (105719404): (RefSeq) actin-related protein 2/3 complex subunit 1B isoform X1 [K05757]
  ARPC1A (105719441): (RefSeq) actin-related protein 2/3 complex subunit 1A [K05757]
  ARPC2 (105712762): (RefSeq) actin-related protein 2/3 complex subunit 2 [K05758]
  PTK2B (105705327): focal adhesion kinase 2 [K05871; EC 2.7.10.2]
  PALS1 (105707195): MAGUK p55 subfamily member 5 [K06091]
  MPDZ (105718031): multiple PDZ domain protein [K06095]
  AMOTL1 (105711928): angiomotin like [K06104]
  AMOTL2 (105716507): angiomotin like [K06104]
  PSENEN (105707065): presenilin enhancer 2 [K06170]
  NCSTN (105715354): nicastrin [K06171]
  APH1B (105710685): gamma-secretase subunit APH-1 [K06172]
  APH1A (105724197): gamma-secretase subunit APH-1 [K06172]
  PPP1CA (105717609): serine/threonine-protein phosphatase PP1-alpha catalytic subunit [K06269; EC 3.1.3.16]
  105724343: serine\/threonine-protein phosphatase PP1-gamma catalytic subunit-like [K06269; EC 3.1.3.16]
  PPP1CC (105728614): serine/threonine-protein phosphatase PP1-gamma catalytic subunit [K06269; EC 3.1.3.16]
  PPP1CB (105733161): serine/threonine-protein phosphatase PP1-beta catalytic subunit [K06269; EC 3.1.3.16]
  VASP (105713076): vasodilator-stimulated phosphoprotein [K06274]
  CDH5 (105728038): cadherin 5, type 2, VE-cadherin [K06533]
  YWHAE (105723612): 14-3-3 protein epsilon [K06630]
  MOB1A (105717171): MOB kinase activator 1 [K06685]
  MOB1B (105725400): MOB kinase activator 1 [K06685]
  ADAM10 (105710665): disintegrin and metalloproteinase domain-containing protein 10 [K06704; EC 3.4.24.81]
  CDH2 (105713503): cadherin 2, type 1, N-cadherin [K06736]
  CDH3 (105706792): cadherin 3, type 1, P-cadherin [K06796]
  CDH4 (105708930): cadherin 4, type 1, R-cadherin [K06797]
  CDH7 (105726096): cadherin 7, type 2 [K06799]
  CDH11 (135268055): cadherin 11, type 2, OB-cadherin [K06803]
  CDH12 (105733028): cadherin 12, type 2, N-cadherin 2 [K06804]
  CDH19 (105726060): cadherin 19, type 2 [K06806]
  CDH20 (105712977): cadherin 20, type 2 [K06807]
  CDH15 (105726477): cadherin 15, M-cadherin [K06809]
  CDH16 (105728017): cadherin 16, KSP-cadherin [K06810]
  CDH17 (105707599): cadherin 17, LI cadherin [K06811]
  CDH23 (105722585): cadherin 23 [K06813]
  IKBKB (105733545): inhibitor of nuclear factor kappa-B kinase subunit beta [K07209; EC 2.7.11.10]
  IKBKG (105727270): inhibitor of nuclear factor kappa-B kinase subunit gamma [K07210]
  GJA1 (105715662): (RefSeq) gap junction alpha-1 protein [K07372]
  DSG1 (105713530): desmoglein 1 [K07596]
  DSG2 (105713516): desmoglein 2 [K07597]
  DSG3 (105713469): desmoglein 3 [K07598]
  DSG4 (105713479): desmoglein 4 [K07599]
  DSC1 (105713476): desmocollin 1 [K07600]
  DSC2 (105713467): desmocollin 2 [K07601]
  DSC3 (105713466): desmocollin 3 [K07602]
  KRT33A (105711158): type I keratin, acidic [K07604]
  105711159: type I keratin, acidic [K07604]
  KRT19 (105711160): type I keratin, acidic [K07604]
  KRT9 (105711162): type I keratin, acidic [K07604]
  KRT36 (105711222): type I keratin, acidic [K07604]
  105711240: type I keratin, acidic [K07604]
  KRT15 (105711241): type I keratin, acidic [K07604]
  KRT16 (105711242): type I keratin, acidic [K07604]
  105711243: type I keratin, acidic [K07604]
  KRT17 (105711244): type I keratin, acidic [K07604]
  KRT35 (105711382): type I keratin, acidic [K07604]
  KRT32 (105711383): type I keratin, acidic [K07604]
  KRT38 (105711384): type I keratin, acidic [K07604]
  105711385: type I keratin, acidic [K07604]
  KRT18 (105715848): type I keratin, acidic [K07604]
  KRT24 (105717052): type I keratin, acidic [K07604]
  KRT27 (105717053): type I keratin, acidic [K07604]
  KRT23 (105717054): type I keratin, acidic [K07604]
  KRT20 (105717055): type I keratin, acidic [K07604]
  KRT10 (105717056): type I keratin, acidic [K07604]
  KRT12 (105717057): type I keratin, acidic [K07604]
  KRT28 (105717085): type I keratin, acidic [K07604]
  KRT40 (105717086): type I keratin, acidic [K07604]
  KRT25 (105717102): type I keratin, acidic [K07604]
  KRT26 (105717103): type I keratin, acidic [K07604]
  KRT39 (105717104): type I keratin, acidic [K07604]
  105718518: type I keratin, acidic [K07604]
  110566997: type I keratin, acidic [K07604]
  110567545: type I keratin, acidic [K07604]
  110568889: type I keratin, acidic [K07604]
  110569344: type I keratin, acidic [K07604]
  135269121: type I keratin, acidic [K07604]
  VIM (105719764): vimentin [K07606]
  DES (105712821): desmin [K07610]
  KRAS (105720562): (RefSeq) GTPase KRas isoform X1 [K07827]
  NRAS (105727008): (RefSeq) GTPase NRas isoform X1 [K07828]
  105730743: GTPase HRas-like [K07828]
  RRAS (105722991): Ras-related protein R-Ras [K07829]
  RRAS2 (105720235): Ras-related protein R-Ras2 [K07830]
  105725330: Ras-related protein R-Ras2 [K07830]
  MRAS (105716480): Ras-related protein M-Ras [K07831]
  RAC2 (105733767): Ras-related C3 botulinum toxin substrate 2 [K07860]
  RAC3 (105717512): Ras-related C3 botulinum toxin substrate 3 [K07861]
  LATS2 (105710245): serine/threonine-protein kinase LATS1/2 [K08791; EC 2.7.11.1]
  LATS1 (105717324): serine/threonine-protein kinase LATS1/2 [K08791; EC 2.7.11.1]
  CSNK1A1 (105717904): casein kinase 1, alpha [K08957; EC 2.7.11.1]
  CSNK1A1L (105726217): casein kinase 1, alpha [K08957; EC 2.7.11.1]
  105733190: casein kinase 1, alpha [K08957; EC 2.7.11.1]
  105704542: transcriptional enhancer factor [K09448]
  TEAD4 (105717426): transcriptional enhancer factor [K09448]
  TEAD1 (105720246): transcriptional enhancer factor [K09448]
  TEAD2 (105722870): transcriptional enhancer factor [K09448]
  TEAD3 (105723523): transcriptional enhancer factor [K09448]
  JUP (105711367): junction plakoglobin [K10056]
  105729166: junction plakoglobin [K10056]
  MYO1F (105705802): (RefSeq) unconventional myosin-If isoform X1 [K10356]
  MYO1B (105706325): (RefSeq) unconventional myosin-Ib isoform X1 [K10356]
  MYO1E (105710669): (RefSeq) unconventional myosin-Ie isoform X2 [K10356]
  MYO1C (105714429): (RefSeq) unconventional myosin-Ic isoform X1 [K10356]
  MYO1D (105715060): (RefSeq) unconventional myosin-Id isoform X1 [K10356]
  MYO1G (105721358): (RefSeq) unconventional myosin-Ig isoform X1 [K10356]
  MYO1H (105728847): (RefSeq) unconventional myosin-Ih [K10356]
  MYO1A (105729073): (RefSeq) unconventional myosin-Ia [K10356]
  MYO7A (105728991): (RefSeq) unconventional myosin-VIIa isoform X1 [K10359]
  FMN1 (105726103): formin 1 [K10367]
  DSP (105708714): desmoplakin [K10381]
  PKP2 (105706648): plakophilin 2 [K12642]
  ERBIN (105723953): erbb2-interacting protein [K12796]
  PPP1R1B (105717024): protein phosphatase 1 regulatory subunit 1B [K15494]
  YWHAQ (105707762): 14-3-3 protein theta [K16197]
  YWHAG (105714889): 14-3-3 protein gamma/eta [K16198]
  YWHAH (105730246): 14-3-3 protein gamma/eta [K16198]
  105734028: 14-3-3 protein gamma/eta [K16198]
  105715488: protocadherin beta-17 [K16494]
  110567036: protocadherin beta-12 [K16494]
  PCDHB10 (110567037): protocadherin beta-10 [K16494]
  PCDHB3 (110567040): protocadherin beta-3 [K16494]
  PCDHB9 (135270640): protocadherin beta-9 [K16494]
  PCDH9 (105710488): protocadherin delta 1 [K16498]
  PCDH20 (105710500): protocadherin delta 1 [K16498]
  PCDH7 (105721219): protocadherin delta 1 [K16498]
  PCDH1 (105723966): protocadherin delta 1 [K16498]
  PCDH11X (105725518): protocadherin delta 1 [K16498]
  PCDH10 (105710753): protocadherin 12/17/18, delta 2 [K16499]
  PCDH18 (105710754): protocadherin 12/17/18, delta 2 [K16499]
  PCDH12 (105723707): protocadherin 12/17/18, delta 2 [K16499]
  PCDH19 (105725105): protocadherin 12/17/18, delta 2 [K16499, K28837]
  105726672: protocadherin 12/17/18, delta 2 [K16499]
  PCDH17 (105727115): protocadherin 12/17/18, delta 2 [K16499]
  PCDH15 (105727600): protocadherin-15 [K16500]
  FAT3 (105711896): protocadherin Fat 1/3 [K16506]
  FAT1 (105717551): protocadherin Fat 1/3 [K16506]
  FAT2 (105728671): protocadherin Fat 1/3 [K16506]
  DCHS2 (105714574): protocadherin-16/23 [K16507]
  DCHS1 (105720310): protocadherin-16/23 [K16507]
  FAT4 (105731352): protocadherin Fat 4 [K16669]
  WTIP (105707488): LIM domain-containing protein [K16682]
  AJUBA (105727098): LIM domain-containing protein [K16682]
  LIMD1 (105729829): LIM domain-containing protein [K16682]
  NF2 (105725799): merlin [K16684]
  WWC1 (105723209): protein KIBRA [K16685]
  SAV1 (105719927): scaffold protein salvador [K16686]
  YAP1 (105719109): transcriptional coactivator YAP1 [K16687]
  WWTR1 (105706586): WW domain-containing transcription regulator protein 1 [K16820]
  ACTR2 (105734408): (RefSeq) actin-related protein 2 isoform X1 [K17260]
  ROCK2 (105707777): Rho-associated protein kinase 2 [K17388; EC 2.7.11.39]
  ACTR3B (105710395): (RefSeq) actin-related protein 3B isoform X2 [K18584]
  ACTR3 (105728157): (RefSeq) actin-related protein 3 [K18584]
  SHOC2 (105715780): leucine-rich repeat protein SHOC2 [K19613]
  ANKRD6 (105711461): ankyrin repeat domain-containing protein 6 [K21435]
  USH1C (105720207): harmonin [K21877]
  USH1G (105718308): Usher syndrome type-1G protein [K21878]
  TMC3 (105715207): (RefSeq) transmembrane channel-like protein 3 [K21988]
  TMC6 (105718070): (RefSeq) transmembrane channel-like protein 6 isoform X6 [K21988]
  TMC8 (105718071): (RefSeq) transmembrane channel-like protein 8 isoform X1 [K21988]
  TMC1 (105718339): (RefSeq) transmembrane channel-like protein 1 [K21988]
  TMC2 (105719304): (RefSeq) transmembrane channel-like protein 2 [K21988]
  TMC7 (105725434): (RefSeq) transmembrane channel-like protein 7 isoform X1 [K21988]
  TMC5 (105725435): (RefSeq) transmembrane channel-like protein 5 isoform X1 [K21988]
  TMC4 (105732508): (RefSeq) transmembrane channel-like protein 4 isoform X1 [K21988]
  CDH26 (105731872): cadherin 26 [K22658]
  LIMA1 (105709480): LIM domain and actin-binding protein 1 [K23026]
  CTNND2 (105732991): catenin delta-2 [K23491]
  CIB2 (105720926): calcium and integrin-binding protein 2 [K23837]
  LHFPL1 (105716890): (RefSeq) LHFPL tetraspan subfamily member 1 protein [K23893]
  LHFPL3 (105720076): (RefSeq) LHFPL tetraspan subfamily member 3 protein isoform X1 [K23893]
  LHFPL2 (105723873): (RefSeq) LHFPL tetraspan subfamily member 2 protein [K23893]
  LHFPL6 (105729180): (RefSeq) LHFPL tetraspan subfamily member 6 protein isoform X1 [K23893]
  LHFPL4 (105730277): (RefSeq) LHFPL tetraspan subfamily member 4 protein isoform X2 [K23893]
  LHFPL5 (110567155): (RefSeq) LHFPL tetraspan subfamily member 5 protein [K23893]
  TMIE (105707518): (RefSeq) transmembrane inner ear expressed protein [K23907]
  PKP3 (105719798): plakophilin 3 [K28841]
